Protein biosynthesis > ribosome biogenesis > large ribosomal subunit (LSU) > LSU proteome > component RPL10
Lupinus albus, MapMan bin assignment (PLAZA 5.0)

Identifier: 17.1.2.1.9
Parent bin: Protein biosynthesis > ribosome biogenesis > large ribosomal subunit (LSU) > LSU proteome

Genes assigned to this bin (3):
- Lalb_Chr08g0239291
- Lalb_Chr11g0067641
- Lalb_Chr23g0272101
